Organism: Pandoraea horticolens. Proteins placed by automatic annotation (unreviewed entries).

Member: phosphogluconate dehydratase (EC 4.2.1.12). Genes: edd (PHO31112_00707, A0A5E4SCY5), edd (PHO31112_02042, A0A5E4UHC1)
  6-phospho-D-gluconate = 2-dehydro-3-deoxy-6-phospho-D-gluconate + H2O [RHEA:17277]

Pathway: Entner-Doudoroff pathway (carbohydrate metabolism) in Pandoraea horticolens.
